Pathway: Fructose and mannose metabolism - Jeotgalibacillus malaysiensis
KEGG pathway jeo00051
Organism: Jeotgalibacillus malaysiensis (Prokaryotes > Bacteria > Bacilli > Jeotgalibacillus)
The steps and any description are KEGG's general ones. This genome's genes are matched to them by orthology.
Class: Metabolism > Carbohydrate metabolism

Reactions:
- D-Fructose => D-Fructose 6-phosphate. ATP + D-Fructose <=> ADP + D-Fructose 6-phosphate (R00760, EC 2.7.1.4). Catalysed by fructokinase: JMA_31160.
- D-Fructose 6-phosphate => D-Fructose 1,6-bisphosphate. ATP + D-Fructose 6-phosphate <=> ADP + D-Fructose 1,6-bisphosphate (R00756, EC 2.7.1.11). Catalysed by 6-phosphofructokinase 1: JMA_24290.
- D-Fructose 1,6-bisphosphate => D-Fructose 6-phosphate. D-Fructose 1,6-bisphosphate + H2O <=> D-Fructose 6-phosphate + Orthophosphate (R00762, EC 3.1.3.11). Catalysed by fructose-1,6-bisphosphatase II: JMA_30420.
- D-Fructose 1,6-bisphosphate <=> D-Glyceraldehyde 3-phosphate. D-Fructose 1,6-bisphosphate <=> Glycerone phosphate + D-Glyceraldehyde 3-phosphate (R01068, EC 4.1.2.13). Catalysed by fructose-bisphosphate aldolase, class I: JMA_35110; fructose-bisphosphate aldolase, class II: JMA_30460.
- D-Glyceraldehyde 3-phosphate <=> Glycerone phosphate (R01015, EC 5.3.1.1). Catalysed by triosephosphate isomerase (TIM): JMA_26930.
- D-Fructose 1-phosphate <=> Glycerone phosphate + D-Glyceraldehyde (R02568, EC 4.1.2.13). Catalysed by fructose-bisphosphate aldolase, class I: JMA_35110; fructose-bisphosphate aldolase, class II: JMA_30460.
- D-Fructose 1-phosphate => D-Fructose 1,6-bisphosphate. ATP + D-Fructose 1-phosphate <=> ADP + D-Fructose 1,6-bisphosphate (R13203, EC 2.7.1.56). Catalysed by 1-phosphofructokinase: JMA_30940.
- D-Fructose => D-Fructose 1-phosphate. Protein N(pi)-phospho-L-histidine + D-Fructose <=> Protein histidine + D-Fructose 1-phosphate (R03232, EC 2.7.1.202). Catalysed by fructose PTS system EIIBC or EIIC component: JMA_30930.
- Fructan => D-Fructose. Fructan(n+1) + H2O <=> D-Fructose + Fructan(n) (R00879, EC 3.2.1.80). Catalysed by fructan beta-fructosidase: JMA_09460.
- alpha-D-Glucose <=> D-Fructose (R00878, EC 5.3.1.5). Catalysed by xylose isomerase: JMA_28010.
- D-Sorbitol => Sorbitol 6-phosphate. Protein N(pi)-phospho-L-histidine + D-Sorbitol <=> Protein histidine + Sorbitol 6-phosphate (R05820, EC 2.7.1.198). Catalysed by glucitol/sorbitol PTS system EIIA component: JMA_08990; glucitol/sorbitol PTS system EIIB component: JMA_08980; glucitol/sorbitol PTS system EIIC component: JMA_08970.
- D-Allose 6-phosphate <=> D-Allulose 6-phosphate (R09030, EC 5.3.1.6). Catalysed by ribose 5-phosphate isomerase B: JMA_30200.
- L-Fucose => L-Fucono-1,5-lactone. L-Fucose + NAD+ <=> L-Fucono-1,5-lactone + NADH + H+ (R08926, EC 1.1.1.122). Catalysed by D-threo-aldose 1-dehydrogenase: JMA_10050.
- D-Mannitol 1-phosphate <=> D-Fructose 6-phosphate. D-Mannitol 1-phosphate + NAD+ <=> D-Fructose 6-phosphate + NADH + H+ (R00758, EC 1.1.1.17). Catalysed by mannitol-1-phosphate 5-dehydrogenase: JMA_05320.
- Mannitol => D-Mannitol 1-phosphate. Protein N(pi)-phospho-L-histidine + Mannitol <=> Protein histidine + D-Mannitol 1-phosphate (R02704, EC 2.7.1.197). Catalysed by mannitol PTS system EIIA component: JMA_05310; mannitol PTS system EIICBA or EIICB component: JMA_05290.
